Proline biosynthesis in Luteitalea pratensis DSM 100886

Genome GCF_001618865.1 (Acidobacteriota); 1 of 4 orthologous groups present.

- ProC, Pyrroline-5-carboxylate reductase (COG0345; EC 1.5.1.2): LuPra_RS23350 (WP_110172985.1, 230 aa)
  (1) L-proline + NAD(+) = (S)-1-pyrroline-5-carboxylate + NADH + 2 H(+). (2) L-proline + NADP(+) = (S)-1-pyrroline-5-carboxylate + NADPH + 2 H(+)
Not found in this genome: ProB (COG0263), ProA (COG0014), OCDMu (COG2423)
